Methylamine degradation in Actinorugispora endophytica

Class: One-carbon metabolism. Proteins placed by automatic annotation (unreviewed entries).

Other members. Genes: EV190_11857 (A0A4R6UNK6)
